TGFB3: predicted functional interactions
Reactome functional interaction network. Organism: Homo sapiens.

TGFB3 has a predicted functional interaction (classifier score) with TGFB2 (0.89).